One subsystem of Planktothrix_rubescens_NIVA-CYA_407_net_KBase_model (jackmeersman/ComputationalBiologyResearch), a genome-scale metabolic model of Planktothrix rubescens: 50 reactions and 73 genes.
The model file names no subsystems; reactions are grouped by the subsystem or pathway that their identifiers have in BiGG, VMH, KEGG or MetaCyc, so a group may be only a fragment of its pathway.

- H2O + ATP → ADP + Phosphate + H+ in the cytosol_0. ATP phosphohydrolase (protein-secreting) (EC 3.6.1.15, 3.6.1.3, 3.6.1.5), encoded by kb|g.208432.CDS.1819.
- H2O + NAD + HYXN ⇌ NADH + H+ + XAN in the cytosol_0. hypoxanthine NAD oxidoreductase (EC 1.17.1.4), encoded by ((kb|g.208432.CDS.1216)) or ((kb|g.208432.CDS.1381)).
- H2O + NAD + XAN → NADH + H+ + Urate in the cytosol_0. xanthine:NAD+ oxidoreductase (EC 1.1.1.204, 1.17.1.4), encoded by ((kb|g.208432.CDS.1216)) or ((kb|g.208432.CDS.1381)).
- PRPP + XAN → PPi + H+ + XMP in the cytosol_0. XMP:pyrophosphate phosphoribosyltransferase (EC 2.4.2.22, 2.4.2.8), encoded by kb|g.208432.CDS.3829.
- H2O + ATP + L-Glutamine + XMP → PPi + AMP + L-Glutamate + 3 H+ + GMP in the cytosol_0. Xanthosine-5'-phosphate:L-glutamine amido-ligase (AMP-forming) (EC 6.3.5.2), encoded by kb|g.208432.CDS.3297.
- H2O + GMP → Phosphate + Guanosine in the cytosol_0. Guanosine 5'-monophosphate phosphohydrolase (EC 3.1.3.5), encoded by kb|g.208432.CDS.2837 or kb|g.208432.CDS.2241.
- ATP + H+ + GMP ⇌ ADP + GDP in the cytosol_0. ATP GMP phosphotransferase (EC 2.7.4.8), encoded by ((kb|g.208432.CDS.1913)) or ((kb|g.208432.CDS.1913)).
- H2O + XMP → Phosphate + Xanthosine in the cytosol_0. Xanthosine 5'-phosphate phosphohydrolase (EC 3.1.3.5), encoded by kb|g.208432.CDS.2837 or kb|g.208432.CDS.2241.
- H2O + NAD + IMP ⇌ NADH + H+ + XMP in the cytosol_0. IMP:NAD+ oxidoreductase (EC 1.1.1.205), encoded by kb|g.208432.CDS.1929 or kb|g.208432.CDS.363.
- H2O + Guanosine 3',5'-bis(diphosphate) → PPi + GDP in the cytosol_0. guanosine 3 5 bisdiphosphate 3 diphosphohydrolase (EC 3.1.7.2), encoded by kb|g.208432.CDS.4712.
- ATP + AMP + H+ ⇌ 2 ADP in the cytosol_0. ATP:AMP phosphotransferase (EC 2.7.4.3), encoded by kb|g.208432.CDS.4156 or kb|g.208432.CDS.2612.
- H+ + 5'-Phosphoribosyl-4-carboxy-5-aminoimidazole → CO2 + AIR in the cytosol_0. 1-(5-Phospho-D-ribosyl)-5-amino-4-imidazolecarboxylate carboxy-lyase (EC 4.1.1.21), encoded by ((kb|g.208432.CDS.3564) and (kb|g.208432.CDS.560)) or ((kb|g.208432.CDS.3564)) or ((kb|g.208432.CDS.560)).
- ATP + 5'-Phosphoribosylformylglycinamidine ⇌ ADP + Phosphate + H+ + AIR in the cytosol_0. 2 Formamido N1 5 phosphoribosylacetamidine cyclo ligase ADP forming (EC 6.3.3.1), encoded by ((kb|g.208432.CDS.3868)) or ((kb|g.208432.CDS.3868)).
- H2O + dGMP → Phosphate + Deoxyguanosine in the cytosol_0. 2'-Deoxyguanosine 5'-monophosphate phosphohydrolase (EC 3.1.3.5), encoded by kb|g.208432.CDS.2241 or kb|g.208432.CDS.2837.
- H2O + L-Glutamine + PRPP → PPi + L-Glutamate + H+ + 5-Phosphoribosylamine in the cytosol_0. 5 phosphoribosylamine diphosphate phospho alpha D ribosyltransferase glutamate amidating (EC 2.4.2.14), encoded by ((kb|g.208432.CDS.3076)) or ((kb|g.208432.CDS.4812 or kb|g.208432.CDS.4347)).
- ATP + Glycine + 5-Phosphoribosylamine → ADP + Phosphate + H+ + GAR in the cytosol_0. 5-Phospho-D-ribosylamine:glycine ligase (ADP-forming) (EC 6.3.4.13), encoded by kb|g.208432.CDS.955.
- 10-Formyltetrahydrofolate + GAR ⇌ H+ + Tetrahydrofolate + N-Formyl-GAR in the cytosol_0. 10 Formyltetrahydrofolate 5 phosphoribosylglycinamide formyltransferase (EC 2.1.2.2), encoded by ((kb|g.208432.CDS.3055)) or ((kb|g.208432.CDS.3055)).
- 10-Formyltetrahydrofolate + AICAR ⇌ Tetrahydrofolate + FAICAR in the cytosol_0. 10 Formyltetrahydrofolate 5 phosphoribosyl 5 amino 4 imidazolecarboxamide formyltransferase (EC 2.1.2.3), encoded by (kb|g.208432.CDS.2661) and (kb|g.208432.CDS.2661).
- H2O + IMP ⇌ FAICAR in the cytosol_0. IMP 1,2-hydrolase (decyclizing) (EC 2.1.2.3, 3.5.4.10), encoded by (kb|g.208432.CDS.2661) and (kb|g.208432.CDS.2661).
- H2O + ATP + L-Glutamine + N-Formyl-GAR → ADP + Phosphate + L-Glutamate + H+ + 5'-Phosphoribosylformylglycinamidine in the cytosol_0. 5 Phosphoribosylformylglycinamide L glutamine amido ligase ADP forming (EC 6.3.5.3), encoded by (kb|g.208432.CDS.3591) and (kb|g.208432.CDS.2451) and (kb|g.208432.CDS.2579).
- ATP + GDP ⇌ ADP + GTP in the cytosol_0. ATP GDP phosphotransferase (EC 2.7.4.6), encoded by kb|g.208432.CDS.178.
- H2O + AMP → Phosphate + Adenosine in the cytosol_0. Adenosine 5'-monophosphate phosphohydrolase (EC 3.1.3.5), encoded by kb|g.208432.CDS.2241 or kb|g.208432.CDS.2837.
- H2O + Adenosine ⇌ D-Ribose + Adenine in the cytosol_0. Adenosine ribohydrolase (EC 3.2.2.1, 3.2.2.7, 3.2.2.8), encoded by kb|g.208432.CDS.3677.
- PRPP + Adenine → PPi + AMP + H+ in the cytosol_0. AMP diphosphate phospho D ribosyltransferase (EC 2.4.2.7, 2.4.2.8), encoded by kb|g.208432.CDS.3798.
- ATP + Adenosine ⇌ ADP + AMP + H+ in the cytosol_0. ATP:adenosine 5'-phosphotransferase (EC 2.7.1.20, 2.7.1.74), encoded by kb|g.208432.CDS.1955.
- H2O + H+ + Adenosine → NH3 + Inosine in the cytosol_0. Adenosine aminohydrolase (EC 3.5.4.4), encoded by kb|g.208432.CDS.2584.
- GTP + L-Aspartate + IMP → Phosphate + GDP + 2 H+ + Adenylosuccinate in the cytosol_0. IMP:L-aspartate ligase (GDP-forming) (EC 6.3.4.4), encoded by kb|g.208432.CDS.2706.
- Adenylosuccinate ⇌ AMP + Fumarate in the cytosol_0. N6 1 2 dicarboxyethylAMP AMP lyase fumarate forming (EC 4.3.2.2), encoded by ((kb|g.208432.CDS.1598)) or ((kb|g.208432.CDS.1598)).
- SAICAR ⇌ H+ + Fumarate + AICAR in the cytosol_0. 1 5 Phosphoribosyl 5 amino 4 N succinocarboxamide imidazole AMP lyase (EC 4.3.2.2), encoded by ((kb|g.208432.CDS.1598)) or ((kb|g.208432.CDS.1598)).
- H2O + IMP → Phosphate + Inosine in the cytosol_0. Inosine 5'-monophosphate phosphohydrolase (EC 3.1.3.5, 3.1.3.99), encoded by kb|g.208432.CDS.2837 or kb|g.208432.CDS.2241.
- ATP + H+ + dGMP ⇌ ADP + dGDP in the cytosol_0. ATP:(d)GMP phosphotransferase (EC 2.7.4.12, 2.7.4.8), encoded by ((kb|g.208432.CDS.1913)) or ((kb|g.208432.CDS.1913)).
- ATP + dGDP ⇌ ADP + dGTP in the cytosol_0. ATP dGDP phosphotransferase (EC 2.7.4.6), encoded by kb|g.208432.CDS.178.
- PRPP + Guanine → PPi + H+ + GMP in the cytosol_0. GMP diphosphate 5 phospho alpha D ribosyltransferase (EC 2.4.2.22, 2.4.2.7, 2.4.2.8), encoded by kb|g.208432.CDS.3829.
- ATP + L-Aspartate + 5'-Phosphoribosyl-4-carboxy-5-aminoimidazole → ADP + Phosphate + H+ + SAICAR in the cytosol_0. 1 5 Phosphoribosyl 5 amino 4 carboxyimidazole L aspartate ligase ADP forming (EC 6.3.2.6), encoded by ((kb|g.208432.CDS.1863)) or ((kb|g.208432.CDS.3868)).
- ATP + IDP ⇌ ADP + ITP in the cytosol_0. ATP IDP phosphotransferase (EC 2.7.4.6), encoded by kb|g.208432.CDS.178.
- H2O + ADPribose → AMP + 2 H+ + ribose-5-phosphate in the cytosol_0. ADPribose ribophosphohydrolase (EC 3.6.1.-, 3.6.1.13, 3.6.1.21), encoded by kb|g.208432.CDS.3271 or kb|g.208432.CDS.918 or kb|g.208432.CDS.3495.
- ADP + trdrd → H2O + dADP + trdox in the cytosol_0. 2 Deoxyadenosine 5 diphosphate oxidized thioredoxin 2 oxidoreductase (EC 1.17.4.1), encoded by ((kb|g.208432.CDS.93 or kb|g.208432.CDS.198 or kb|g.208432.CDS.341)) or ((kb|g.208432.CDS.173)).
- ATP + H+ + dAMP ⇌ ADP + dADP in the cytosol_0. ATP dAMP phosphotransferase (EC 2.7.4.11, 2.7.4.3), encoded by kb|g.208432.CDS.2612 or kb|g.208432.CDS.4156.
- ATP + dADP ⇌ ADP + dATP in the cytosol_0. ATP dADP phosphotransferase (EC 2.7.4.6), encoded by kb|g.208432.CDS.178.
- ATP + Sulfate ⇌ PPi + APS in the cytosol_0. ATP:sulfate adenylyltransferase (EC 2.7.7.4), encoded by kb|g.208432.CDS.827.
- ATP + APS ⇌ ADP + 3-phosphoadenylylsulfate + H+ in the cytosol_0. ATP:adenylylsulfate 3'-phosphotransferase (EC 2.7.1.25), encoded by kb|g.208432.CDS.3175.
- ATP + GTP ⇌ AMP + 2 H+ + Guanosine 5'-triphosphate,3'-diphosphate in the cytosol_0. ATP GTP 3 diphosphotransferase (EC 2.7.6.5), encoded by ((kb|g.208432.CDS.4712)) or ((kb|g.208432.CDS.4657)).
- ATP → PPi + H+ + cAMP in the cytosol_0. ATP diphosphate lyase cyclizing 3 5 cyclic AMP forming (EC 4.6.1.1), encoded by ((kb|g.208432.CDS.3510 or kb|g.208432.CDS.4226 or kb|g.208432.CDS.409 or kb|g.208432.CDS.2095 or kb|g.208432.CDS.4927 or kb|g.208432.CDS.4225 or kb|g.208432.CDS.86 or kb|g.208432.CDS.1998 or kb|g.208432.CDS.1033 or kb|g.208432.CDS.4229 or kb|g.208432.CDS.2580 or kb|g.208432.CDS.572 or kb|g.208432.CDS.4045 or kb|g.208432.CDS.2531 or kb|g.208432.CDS.3 or kb|g.208432.CDS.4297 or kb|g.208432.CDS.3017 or kb|g.208432.CDS.3938 or kb|g.208432.CDS.1985 or kb|g.208432.CDS.372)) or ((kb|g.208432.CDS.372 or kb|g.208432.CDS.1985 or kb|g.208432.CDS.3938 or kb|g.208432.CDS.3017 or kb|g.208432.CDS.4297 or kb|g.208432.CDS.3 or kb|g.208432.CDS.4045 or kb|g.208432.CDS.2531 or kb|g.208432.CDS.2580 or kb|g.208432.CDS.572 or kb|g.208432.CDS.1033 or kb|g.208432.CDS.4229 or kb|g.208432.CDS.1998 or kb|g.208432.CDS.4225 or kb|g.208432.CDS.4927 or kb|g.208432.CDS.86 or kb|g.208432.CDS.2095 or kb|g.208432.CDS.409 or kb|g.208432.CDS.4226 or kb|g.208432.CDS.3510)).
- H2O + 2 H+ + Urea → CO2 + 2 NH3 in the cytosol_0. Urea amidohydrolase (EC 3.5.1.5), encoded by ((kb|g.208432.CDS.1390) and (kb|g.208432.CDS.2334) and (kb|g.208432.CDS.1012)) or ((kb|g.208432.CDS.2174) and (kb|g.208432.CDS.2626) and (kb|g.208432.CDS.2753) and (kb|g.208432.CDS.2002)).
- H2O + dAMP → Phosphate + Deoxyadenosine in the cytosol_0. 2'-Deoxyadenosine 5'-monophosphate phosphohydrolase (EC 3.1.3.5), encoded by kb|g.208432.CDS.2837 or kb|g.208432.CDS.2241.
- H2O + H+ + Deoxyadenosine → NH3 + Deoxyinosine in the cytosol_0. Deoxyadenosine aminohydrolase (EC 3.5.4.4), encoded by kb|g.208432.CDS.2584.
- GDP + trdrd → H2O + dGDP + trdox in the cytosol_0. 2 Deoxyguanosine 5 diphosphate oxidized thioredoxin 2 oxidoreductase (EC 1.17.4.1), encoded by ((kb|g.208432.CDS.341 or kb|g.208432.CDS.198 or kb|g.208432.CDS.93)) or ((kb|g.208432.CDS.173)).
- H2O + 5-Hydroxyisourate → H+ + 5-Hydroxy-2-oxo-4-ureido-2,5-dihydro-1H-imidazole-5-carboxylate in the cytosol_0. 5-Hydroxyisourate amidohydrolase (EC 3.5.2.17), encoded by kb|g.208432.CDS.2492 or kb|g.208432.CDS.4354.
- 5-Hydroxy-2-oxo-4-ureido-2,5-dihydro-1H-imidazole-5-carboxylate → CO2 + (R)-Allantoin in the cytosol_0. rxn04457, encoded by unknown gene.
- H2O + H+ + Guanine → NH3 + XAN in the cytosol_0. Guanine aminohydrolase (EC 3.5.4.3), encoded by ((kb|g.208432.CDS.1856)) or ((kb|g.208432.CDS.2584)).

Genes: kb|g.208432.CDS.1819, kb|g.208432.CDS.1598, kb|g.208432.CDS.1216, kb|g.208432.CDS.1381, kb|g.208432.CDS.3175, kb|g.208432.CDS.4712, kb|g.208432.CDS.4156, kb|g.208432.CDS.2612, kb|g.208432.CDS.2837, kb|g.208432.CDS.2241, kb|g.208432.CDS.3564, kb|g.208432.CDS.560, kb|g.208432.CDS.3297, kb|g.208432.CDS.3677, kb|g.208432.CDS.3798, kb|g.208432.CDS.3076, kb|g.208432.CDS.4812, kb|g.208432.CDS.4347, kb|g.208432.CDS.178, kb|g.208432.CDS.2706, kb|g.208432.CDS.1913, kb|g.208432.CDS.3829, kb|g.208432.CDS.1863, kb|g.208432.CDS.3868, kb|g.208432.CDS.2661, kb|g.208432.CDS.3271, kb|g.208432.CDS.918, kb|g.208432.CDS.3495, kb|g.208432.CDS.955, kb|g.208432.CDS.93, kb|g.208432.CDS.198, kb|g.208432.CDS.341, kb|g.208432.CDS.173, kb|g.208432.CDS.827, kb|g.208432.CDS.4657, kb|g.208432.CDS.3510, kb|g.208432.CDS.4226, kb|g.208432.CDS.409, kb|g.208432.CDS.2095, kb|g.208432.CDS.4927, kb|g.208432.CDS.4225, kb|g.208432.CDS.86, kb|g.208432.CDS.1998, kb|g.208432.CDS.1033, kb|g.208432.CDS.4229, kb|g.208432.CDS.2580, kb|g.208432.CDS.572, kb|g.208432.CDS.4045, kb|g.208432.CDS.2531, kb|g.208432.CDS.3, kb|g.208432.CDS.4297, kb|g.208432.CDS.3017, kb|g.208432.CDS.3938, kb|g.208432.CDS.1985, kb|g.208432.CDS.372, kb|g.208432.CDS.1390, kb|g.208432.CDS.2334, kb|g.208432.CDS.1012, kb|g.208432.CDS.2174, kb|g.208432.CDS.2626, kb|g.208432.CDS.2753, kb|g.208432.CDS.2002, kb|g.208432.CDS.1929, kb|g.208432.CDS.363, kb|g.208432.CDS.3591, kb|g.208432.CDS.2451, kb|g.208432.CDS.2579, kb|g.208432.CDS.1955, kb|g.208432.CDS.2492, kb|g.208432.CDS.4354, kb|g.208432.CDS.1856, kb|g.208432.CDS.2584, kb|g.208432.CDS.3055

Subsystem: Purine metabolism